Carbohydrate metabolism > sorbitol metabolism > sorbitol dehydrogenase
Quercus lobata, MapMan bin assignment (PLAZA 5.0)

Identifier: 3.5.2
Parent bin: Carbohydrate metabolism > sorbitol metabolism

Genes assigned to this bin (3):
- LOC115960265 (sorbitol dehydrogenase-like)
- LOC115960266 (sorbitol dehydrogenase)
- LOC115960268 (L-idonate 5-dehydrogenase-like)
